A KEGG organism pathway
Organism: Helicobacter mustelae (Prokaryotes > Bacteria > Campylobacterota > Helicobacter)
Projected from a reference pathway through KEGG orthologs, so not all of it need apply to this organism.

## Interactions and regulation (reference wiring, genes placed by orthology)
* moaD binds HMU09710 [moeB].
* moaD activates moaE.
* HMU11060 [iscS] activates HMU09710 [moeB].

## Genes
* HMU11060: putative cysteine desulfurase (nifS protein homolog) [K04487; EC 2.8.1.7]
* HMU08900: putative tRNA methyltransferase [K00566; EC 2.8.1.13]
* trmU (HMU05500): tRNA (5-methylaminomethyl-2-thiouridylate)-methyltransferase [K00566; EC 2.8.1.13]
* moaE (HMU06800): possible molybdopterin converting factor, subunit 2 [K03635; EC 2.8.1.12]
* moaA (HMU06050): molybdenum cofactor biosynthesis protein A [K03639; EC 4.1.99.22]
* moaD (HMU06790): possible molybdopterin converting factor, subunit 1 [K03636]
* HMU09710: putative thiF family protein [K21029; EC 2.7.7.80]
* moaC (HMU06820): molybdenum cofactor biosynthesis protein C [K03637; EC 4.6.1.17]
* mog (HMU06810): molybdopterin biosynthesis protein [K03831; EC 2.7.7.75]
* moeB (HMU13210): putative molybdopterin biosynthesis protein [K03148; EC 2.7.7.73]

The pathway described above: Sulfur relay system - Helicobacter mustelae
KEGG pathway hms04122
Class: Genetic Information Processing > Folding, sorting and degradation

Ubiquitin and ubiquitin-like proteins (Ubls) are signalling messengers that control many cellular functions, such as cell proliferation, apoptosis, and DNA repair. It is suggested that Ub-protein modification evolved from prokaryotic sulfurtransfer systems. Molybdenum cofactor (Moco) and thiamin are sulfur-containing cofactors whose biosynthesis includes a key sulfur transfer step that uses unique sulfur carrier proteins, MoaD and ThiS. Ubiquitin, MoaD, and ThiS are all structurally related proteins whose C-termini are activated through adenylation by homologous E1-like enzymes. s2T biosynthesis may share similar chemistry with Moco and thiamin synthesis. In Saccharomyces cerevisiae, Urm1 and Uba4 function as part of a ubl protein conjugation system, though they have sequence homology to bacterial sulfur-transfer enzymes and the ability to function in sulfur transfer.
